Pathway: Glycerolipid metabolism - Acinetobacter cumulans
KEGG pathway acum00561
Organism: Acinetobacter cumulans (Prokaryotes > Bacteria > other Gammaproteobacteria > Acinetobacter)
Derived from the reference map by orthology, which does not show that the pathway is active here.
Class: Metabolism > Lipid metabolism

## Acylglycerol degradation (module M00098, partly present)
1. Triacylglycerol => 1,2-Diacyl-sn-glycerol. Triacylglycerol + H2O <=> 1,2-Diacyl-sn-glycerol + Fatty acid (R02250, EC 3.1.1.3). Catalysed by triacylglycerol lipase: C9E88_002340, C9E88_002345, C9E88_002350, C9E88_002355.
2. 1,2-Diacyl-sn-glycerol => 1-Acylglycerol. 1,2-Diacyl-sn-glycerol + H2O <=> 1-Acylglycerol + Fatty acid (R02687, EC 3.1.1.3). Catalysed by triacylglycerol lipase: C9E88_002340, C9E88_002345, C9E88_002350, C9E88_002355.
3. 1-Acylglycerol => Glycerol. Reaction R01351. No gene is listed for this step.

## Further reactions
sn-Glycerol 3-phosphate => 1-Acyl-sn-glycerol 3-phosphate. sn-Glycerol 3-phosphate + Acyl-CoA <=> 1-Acyl-sn-glycerol 3-phosphate + CoA (R00851, EC 2.3.1.15). Catalysed by glycerol-3-phosphate O-acyltransferase: plsB (C9E88_002060).
1,2-Diacyl-sn-glycerol => Triacylglycerol. Triacylglycerol + CoA <=> 1,2-Diacyl-sn-glycerol + Acyl-CoA (R02251, EC 2.3.1.20). Catalysed by wax synthase / diacylglycerol O-acyltransferase: C9E88_016120, C9E88_16865.
Glycerol => sn-Glycerol 3-phosphate. ATP + Glycerol <=> ADP + sn-Glycerol 3-phosphate (R00847, EC 2.7.1.30). Catalysed by glycerol kinase: glpK (C9E88_000090).
1,2-Diacyl-sn-glycerol => Phosphatidate. ATP + 1,2-Diacyl-sn-glycerol <=> ADP + Phosphatidate (R02240, EC 2.7.1.107). Catalysed by diacylglycerol kinase (ATP): C9E88_016390, C9E88_17435.
D-Glycerate => 2-Phospho-D-glycerate. D-Glycerate + ATP <=> 2-Phospho-D-glycerate + ADP (R08572, EC 2.7.1.165). Catalysed by glycerate 2-kinase: C9E88_006315.
